# Aequorivita ciconiae H23M31

Carbohydrate-active enzymes of this genome, by CAZy family (locus or protein name [GenBank protein]).
Taxonomy ID: 2494375
Lineage: cellular organisms; Bacteria; Pseudomonadati; FCB group; Bacteroidota/Chlorobiota group; Bacteroidota; Flavobacteriia; Flavobacteriales; Flavobacteriaceae; Aequorivita
Glycoside Hydrolases (GH) in 14 proteins; GlycosylTransferases (GT) in 66 proteins; Carbohydrate Esterases (CE) in 3 proteins; Carbohydrate-Binding Modules (CBM) in 4 proteins

GH1 (2): EI546_03840 [QAA80912.1]; EI546_03570 [QAA80863.1]
GH2 (2): EI546_12085 [QAA82411.1]; EI546_01280 [QAA80444.1]
GH3 (1): EI546_02495 [QAA80665.1]
GH5 (1): EI546_04610 [QAA81050.1]
GH20 (1): EI546_12090 [QAA82412.1]
GH23 (1): EI546_15615 [QAA83052.1]
GH23+CBM50+CBM50 (1): EI546_10965 [QAA82210.1]
GH73+CBM50 (1): EI546_08595 [QAA83212.1]
GH92 (1): EI546_12845 [QAA82552.1]
GH130 (2): EI546_15730 [QAA83075.1]; EI546_15825 [QAA83289.1]
GH171 (1): EI546_14960 [QAA82937.1]
GT2 (28): EI546_00950 [QAA80385.1]; EI546_06340 [QAA81368.1]; EI546_06300 [QAA81361.1]; EI546_15565 [QAA83045.1]; EI546_15450 [QAA83023.1]; EI546_10880 [QAA82196.1]; EI546_04195 [QAA83164.1]; EI546_03050 [QAA80770.1]; EI546_14035 [QAA82768.1]; EI546_03060 [QAA80772.1]; EI546_03835 [QAA80911.1]; EI546_03035 [QAA80767.1]; EI546_06350 (fragment) [QAA81370.1]; EI546_13230 [QAA82621.1]; EI546_14840 [QAA82914.1]; EI546_10815 [QAA83233.1]; EI546_08035 [QAA81676.1]; EI546_08030 [QAA81675.1]; EI546_05260 [QAA81172.1]; EI546_11730 [QAA83246.1]; EI546_01005 [QAA80396.1]; EI546_06345 [QAA81369.1]; EI546_03040 [QAA80768.1]; EI546_08330 [QAA81731.1]; EI546_14835 [QAA82913.1]; EI546_06270 [QAA81355.1]; EI546_07195 [QAA81522.1]; EI546_10525 [QAA82130.1]
GT4 (19): EI546_05900 [QAA81288.1]; EI546_10850 [QAA82190.1]; EI546_05920 [QAA81292.1]; EI546_06315 [QAA81364.1]; EI546_02485 (BshA) [QAA80663.1]; EI546_10900 [QAA82200.1]; EI546_06275 [QAA81356.1]; EI546_15750 [QAA83079.1]; EI546_03850 [QAA80914.1]; EI546_06880 [QAA81467.1]; EI546_05950 [QAA81298.1]; EI546_06335 [QAA81367.1]; EI546_14820 [QAA82910.1]; EI546_06310 [QAA81363.1]; EI546_06330 [QAA81366.1]; EI546_15735 [QAA83076.1]; EI546_06875 [QAA81466.1]; EI546_06870 [QAA81465.1]; EI546_06355 [QAA81371.1]
GT5 (1): EI546_09200 (fragment) [QAA81887.1]
GT9 (2): EI546_03030 [QAA80766.1]; EI546_10760 [QAA82173.1]
GT19 (1): EI546_07265 [QAA81533.1]
GT26 (1): EI546_10835 [QAA82187.1]
GT28 (1): EI546_07600 (MurG) [QAA81596.1]
GT30 (1): EI546_15215 [QAA83282.1]
GT51 (3): EI546_12050 (PbpC) [QAA83249.1]; EI546_11225 [QAA82256.1]; EI546_10695 [QAA82162.1]
GT105 (1): EI546_10500 [QAA82125.1]
GT119 (2): EI546_07880 [QAA81649.1]; EI546_07605 [QAA81597.1]
GTnc (6): EI546_00405 [QAA80288.1]; EI546_00910 [QAA80378.1]; EI546_08840 [QAA81818.1]; EI546_05970 [QAA81302.1]; EI546_05915 [QAA81291.1]; EI546_14725 [QAA82896.1]
CE4 (1): EI546_12860 [QAA83258.1]
CE11 (1): EI546_02255 [QAA80621.1]
CE14 (1): EI546_02300 (Bshb1) [QAA80630.1]
CBM50 (1): EI546_06995 [QAA81488.1]
CBM50+CBM50+CBM50 (1): EI546_14770 [QAA82904.1]